Organism: Acer truncatum
Source: MapMan bin assignment (PLAZA 5.0)

Component NDUFB1 (1):
Atru.chr1.2350

Component NDUFB2 (1):
Atru.chr13.161

Component NDUFB3 (2):
Atru.chr6.134, Atru.chr6.187

Component NDUFB4 (2):
Atru.chr10.916, Atru.chr10.931

Component NDUFB7 (1):
Atru.chr11.1034

Component NDUFB8 (1):
Atru.chr9.1362

Component NDUFB9 (1):
Atru.chr5.3143

Component NDUFB10 (1):
Atru.chr9.839

Component NDUFB11 (1):
Atru.chr1.949

MapMan bin: Cellular respiration > oxidative phosphorylation > NADH dehydrogenase complex > non-core modules > beta subcomplex
Identifier: 2.4.1.4.2
Parent bin: Cellular respiration > oxidative phosphorylation > NADH dehydrogenase complex > non-core modules
Child terms with annotated genes: Cellular respiration > oxidative phosphorylation > NADH dehydrogenase complex > non-core modules > beta subcomplex > component NDUFB1 (1); Cellular respiration > oxidative phosphorylation > NADH dehydrogenase complex > non-core modules > beta subcomplex > component NDUFB2 (1); Cellular respiration > oxidative phosphorylation > NADH dehydrogenase complex > non-core modules > beta subcomplex > component NDUFB3 (2); Cellular respiration > oxidative phosphorylation > NADH dehydrogenase complex > non-core modules > beta subcomplex > component NDUFB4 (2); Cellular respiration > oxidative phosphorylation > NADH dehydrogenase complex > non-core modules > beta subcomplex > component NDUFB7 (1); Cellular respiration > oxidative phosphorylation > NADH dehydrogenase complex > non-core modules > beta subcomplex > component NDUFB8 (1); Cellular respiration > oxidative phosphorylation > NADH dehydrogenase complex > non-core modules > beta subcomplex > component NDUFB9 (1); Cellular respiration > oxidative phosphorylation > NADH dehydrogenase complex > non-core modules > beta subcomplex > component NDUFB10 (1); Cellular respiration > oxidative phosphorylation > NADH dehydrogenase complex > non-core modules > beta subcomplex > component NDUFB11 (1)
